Transport, Outer Membrane in Parapedobacter luteus DSM 22899
Subsystem of EMBL GEMs Parapedobacter luteus DSM 22899, a genome-scale metabolic model of Parapedobacter luteus DSM 22899. It holds 17 reactions and 8 genes.
The model file names no subsystems; reactions are grouped by the subsystem or pathway that their identifiers have in BiGG, VMH, KEGG or MetaCyc, so a group may be only a fragment of its pathway.

1. Arsenate transporter (extracellular to periplasm) (ASO4tex)
   Arsenate [extracellular space] <-> Arsenate [periplasm]
   Genes: WP_079716877.1 or WP_079717413.1

2. Benzoate transport via diffusion (extracellular to periplasm) (BZtex)
   Benzoate [extracellular space] <-> Benzoate [periplasm]
   Genes: WP_079716877.1 or WP_079717413.1

3. CHOLS LPAREN ex RPAREN (CHOLS_ex)
   Choline sulfate [extracellular space] <-> Choline sulfate [periplasm]
   Genes: WP_079715582.1

4. Fe-enterobactin transport via ton system (extracellular) (FEENTERtonex)
   Fe-enterobactin [extracellular space] + H+ [periplasm] -> H+ [cytosol] + Fe-enterobactin [periplasm]

5. Guanine transport via diffusion (extracellular to periplasm) (GUAtex)
   Guanine [extracellular space] <-> Guanine [periplasm]
   Genes: WP_079716877.1 or WP_079717413.1

6. 4-hydroxyphenylacetate transport via diffusion (extracellular to periplasm) (HPAtex)
   4-Hydroxyphenylacetate [extracellular space] <-> 4-Hydroxyphenylacetate [periplasm]
   Genes: WP_079715563.1

7. Isobutyrate transport via diffusion (extracellular to periplasm) (IBTtex)
   Isobutyrate [extracellular space] <-> Isobutyrate [periplasm]
   Genes: WP_079716877.1 or WP_079717413.1

8. KDO(2)-lipid IV A transport via vector (periplasm to extracellular) (K2L4Atex)
   KDO(2)-lipid IV(A) [periplasm] -> KDO(2)-lipid IV(A) [extracellular space]

9. Nitrogen exchange, diffusion (extra-organism to periplasm) (N2tex)
   Nitrogen [extracellular space] <-> Nitrogen [periplasm]
   Genes: WP_079716877.1 or WP_079717413.1

10. Oxalate:Formate antiporter (extracellular to periplasm) (OXFOtex)
   Oxalate [extracellular space] <-> Oxalate [periplasm]
   Genes: WP_079716877.1 or WP_079717413.1

11. Protoheme transport irreversible out via diffusion (periplasm to extracellular) (PHEMEtiex)
   Protoheme [periplasm] -> Protoheme [extracellular space]

12. Salmochelin S4 Fe III transport via ton system extracellular (SALCHS4FEtonex)
   H+ [periplasm] + Salmochelin-S4-Fe-III [extracellular space] -> H+ [cytosol] + Salmochelin-S4-Fe-III [periplasm]

13. Toluene  outer membrane porin transport (TOLtex)
   Toluene [extracellular space] <-> Toluene [periplasm]
   Genes: WP_079716877.1 or WP_079717413.1

14. Novobiocin transport via diffusion (extracellular to periplasm) (NOVBCNtex)
   Novobiocin [extracellular space] <-> Novobiocin [periplasm]
   Genes: none (spontaneous)

15. Novobiocin transport via TolC system (NOVBCNtpp)
   H+ [periplasm] + Novobiocin [periplasm] -> H+ [cytosol] + Novobiocin [extracellular space]
   Genes: (WP_079715138.1 and WP_079718477.1 and WP_079718578.1) or (WP_079718477.1 and WP_079718577.1 and WP_079718578.1)

16. Rifampin transport via diffusion (extracellular to periplasm) (RFAMPtex)
   Rifampin [extracellular space] <-> Rifampin [periplasm]
   Genes: none (spontaneous)

17. Rifampin transport via TolC system (RFAMPtpp)
   H+ [periplasm] + Rifampin [periplasm] -> H+ [cytosol] + Rifampin [extracellular space]
   Genes: (WP_079715138.1 and WP_079718477.1 and WP_079718578.1) or (WP_079718477.1 and WP_079718577.1 and WP_079718578.1)